Organism: Trifolium pratense
Source: MapMan bin assignment (PLAZA 5.0)

Component (1):
TPR.G8559

Component Arp3 (1):
TPR.G6282

Component ArpC1 (1):
TPR.G13543

Component ArpC2 (2):
TPR.G19832, TPR.G28752

Component ArpC3 (1):
TPR.G39824

Component ArpC4 (1):
TPR.G11902

Component ArpC5 (3):
TPR.G6976, TPR.G6927, TPR.G33121

MapMan bin: Cytoskeleton organisation > microfilament network > actin polymerisation > Arp2/3 actin polymerization initiation complex
Identifier: 20.2.2.1
Parent bin: Cytoskeleton organisation > microfilament network > actin polymerisation
Child terms with annotated genes: Cytoskeleton organisation > microfilament network > actin polymerisation > Arp2/3 actin polymerization initiation complex > component Arp2 (1); Cytoskeleton organisation > microfilament network > actin polymerisation > Arp2/3 actin polymerization initiation complex > component Arp3 (1); Cytoskeleton organisation > microfilament network > actin polymerisation > Arp2/3 actin polymerization initiation complex > component ArpC1 (1); Cytoskeleton organisation > microfilament network > actin polymerisation > Arp2/3 actin polymerization initiation complex > component ArpC2 (2); Cytoskeleton organisation > microfilament network > actin polymerisation > Arp2/3 actin polymerization initiation complex > component ArpC3 (1); Cytoskeleton organisation > microfilament network > actin polymerisation > Arp2/3 actin polymerization initiation complex > component ArpC4 (1); Cytoskeleton organisation > microfilament network > actin polymerisation > Arp2/3 actin polymerization initiation complex > component ArpC5 (3)
